Streptomycin biosynthesis - Pelagovum pacificum
KEGG pathway ppaf00521
Organism: Pelagovum pacificum (Prokaryotes > Bacteria > Alphaproteobacteria > Pelagovum)
Derived from the reference map by orthology, which does not show that the pathway is active here.
Class: Metabolism > Biosynthesis of other secondary metabolites

Reactions:
* D-Glucose 1-phosphate <=> D-Glucose 6-phosphate (R08639, EC 5.4.2.2). Catalysed by phosphoglucomutase: I8N54_13890.
* 1D-myo-Inositol 3-phosphate => myo-Inositol. 1D-myo-Inositol 3-phosphate + H2O <=> myo-Inositol + Orthophosphate (R01187, EC 3.1.3.25). Catalysed by myo-inositol-1(or 4)-monophosphatase: I8N54_00360, I8N54_03285, I8N54_13005.
* myo-Inositol => 2,4,6/3,5-Pentahydroxycyclohexanone. myo-Inositol + NAD+ <=> 2,4,6/3,5-Pentahydroxycyclohexanone + NADH + H+ (R01183, EC 1.1.1.18). Catalysed by myo-inositol 2-dehydrogenase / D-chiro-inositol 1-dehydrogenase: iolG (I8N54_03090).
* D-Glucose => D-Glucose 6-phosphate. ATP + D-Glucose <=> ADP + D-Glucose 6-phosphate (R00299, EC 2.7.1.2). Catalysed by glucokinase: I8N54_09885.
